Creatine biosynthesis in Tursiops truncatus

Class: Amine and polyamine biosynthesis. Proteins placed by automatic annotation (unreviewed entries).

Sub-pathway: creatine from L-arginine and glycine
Step 1 of 2: glycine amidinotransferase (EC 2.1.4.1). Genes: GATM (A0A2U3V9R1)
  L-arginine + glycine = guanidinoacetate + L-ornithine [RHEA:13201]
  taurine + L-arginine = taurocyamine + L-ornithine [RHEA:75947]
  4-aminobutanoate + L-arginine = 4-guanidinobutanoate + L-ornithine [RHEA:75939]
  beta-alanine + L-arginine = 3-guanidinopropanoate + L-ornithine [RHEA:75943]
Step 2 of 2: guanidinoacetate N-methyltransferase (EC 2.1.1.2). Genes: GAMT (A0A6J3R7M2)
  guanidinoacetate + S-adenosyl-L-methionine = creatine + S-adenosyl-L-homocysteine + H(+) [RHEA:10656]

Not placed at a step:
Other members. Genes: GAMT (A0A6J3R7S1)
